# Lipid metabolism > fatty acid biosynthesis > plastidial fatty acid synthase (ptFAS) system > elongation of exogenous fatty acid chains > medium-chain acyl-ACP synthetase

Organism: Zostera marina
Source: MapMan bin assignment (PLAZA 5.0)

Genes assigned to this bin (1):
- Zosma05g01870

Identifier: 5.1.4.6.1
Parent bin: Lipid metabolism > fatty acid biosynthesis > plastidial fatty acid synthase (ptFAS) system > elongation of exogenous fatty acid chains
